L-methionine biosynthesis via de novo pathway in Caballeronia glathei

Class: Amino-acid biosynthesis. Proteins placed by automatic annotation (unreviewed entries).

Sub-pathway: L-homoserine from L-aspartate
Step 1 of 3: aspartate kinase (EC 2.7.2.4). Genes: BG61_38215 (A0A069PRJ5)
  L-aspartate + ATP = 4-phospho-L-aspartate + ADP [RHEA:23776]
Step 2 of 3: aspartate-semialdehyde dehydrogenase (EC 1.2.1.11). Genes: asd (BG61_37180, A0A069PDY6)
  L-aspartate 4-semialdehyde + phosphate + NADP(+) = 4-phospho-L-aspartate + NADPH + H(+) [RHEA:24284]

Sub-pathway: O-succinyl-L-homoserine from L-homoserine
Step 1 of 1: homoserine O-succinyltransferase (EC 2.3.1.46). Genes: metX (BG61_26365, A0A069PK87)
  L-homoserine + succinyl-CoA = O-succinyl-L-homoserine + CoA [RHEA:22008]

Sub-pathway: L-homocysteine from O-succinyl-L-homoserine
Step 1 of 1. Genes: metZ (BG61_37240, A0A069PE60)
  O-succinyl-L-homoserine + hydrogen sulfide = L-homocysteine + succinate [RHEA:27826]

Sub-pathway: L-methionine from L-homocysteine (MetE route)
Step 1 of 1: 5-methyltetrahydropteroyltriglutamate--homocysteine S-methyltransferase (EC 2.1.1.14). Genes: metE (BG61_15675, A0A069PPD1)
  5-methyltetrahydropteroyltri-L-glutamate + L-homocysteine = tetrahydropteroyltri-L-glutamate + L-methionine [RHEA:21196]

Sub-pathway: L-methionine from L-homocysteine (MetH route)
Step 1 of 1: methionine synthase (EC 2.1.1.13). Genes: BG61_01820 (A0A069PVU6)
  (6S)-5-methyl-5,6,7,8-tetrahydrofolate + L-homocysteine = (6S)-5,6,7,8-tetrahydrofolate + L-methionine [RHEA:11172]

Not placed at a step:
Other members. Genes: BG61_30755 (A0A069PG90)
